One subsystem of EMBL GEMs Lewinella agarilytica DSM 24740, a genome-scale metabolic model of Lewinella agarilytica DSM 24740: 7 reactions and 5 genes.
The model file names no subsystems; reactions are grouped by the subsystem or pathway that their identifiers have in BiGG, VMH, KEGG or MetaCyc, so a group may be only a fragment of its pathway.

1. Imidazole glycerol 3 phosphate synthase, EC 2.4.2.-, 4.1.3.-, 4.3.2.
   L-Glutamine + 5-[(5-phospho-1-deoxyribulos-1-ylamino)methylideneamino]-1-(5-phosphoribosyl)imidazole-4-carboxamide -> 5-Amino-1-(5-Phospho-D-ribosyl)imidazole-4-carboxamide + D-erythro-1-(Imidazol-4-yl)glycerol 3-phosphate + L-Glutamate + 2 H+  (cytosol)
   Genes: WP_090167657.1

2. Histidinol phosphate transaminase, EC 2.6.1.9
   L-Glutamate + 3-(Imidazol-4-yl)-2-oxopropyl phosphate -> 2-Oxoglutarate + H+ + L-Histidinol phosphate  (cytosol)
   Genes: WP_090168146.1

3. Imidazolonepropionase, EC 3.5.2, 3.5.2.7
   H2O + 4-Imidazolone-5-propanoate -> N-Formimidoyl-L-glutamate  (cytosol)
   Genes: WP_090172884.1

4. Methylmalonate semialdehyde dehydrogenase  acylating
   CoA + NAD+ + S Methylmalonate semialdehyde -> CO2 + NADH + Propanoyl-CoA  (cytosol)

5. Tryptophanase  L cysteine, EC 4.4.1.1, 4.4.1.28, 4.4.1.8
   L-Cysteine + H2O -> H+ + Hydrogen sulfide + Ammonium + Pyruvate  (cytosol)
   Genes: WP_090169311.1

6. L methionine S oxide reductase  trdrd, EC 1.8.4.13, 1.8.4.14
   Reduced thioredoxin + L Methionine S oxide -> H2O + L-Methionine + Oxidized thioredoxin  (cytosol)
   Genes: WP_090164805.1

7. L methionine S oxide reductase  H2O2
   Hydrogen peroxide + L-Methionine -> H2O + L Methionine S oxide  (cytosol)
   Genes: WP_090164805.1

Subsystem: Amino acids and related molecules